Membrane Lipid Metabolism in Hydrogenimonas thermophila EP1 55 1
Subsystem of EMBL GEMs Hydrogenimonas thermophila EP1 55 1, a genome-scale metabolic model of Hydrogenimonas thermophila EP1 55 1. It holds 31 reactions and 11 genes.
The model file names no subsystems; reactions are grouped by the subsystem or pathway that their identifiers have in BiGG, VMH, KEGG or MetaCyc, so a group may be only a fragment of its pathway.

reaction | equation | compartment | EC | gene rule | PMID
3-cis-2-trans-enoyl-CoA isomerase | Tetradecenoyl-CoA (n-C14:1CoA) <=> Trans-Tetradec-2-enoyl-CoA | cytosol | 5.3.3.8 | WP_092912250.1 | -
3-hydroxyacyl-CoA dehydratase (3-hydroxytetradecanoyl-CoA) | (S)-3-Hydroxytetradecanoyl-CoA <=> H2O + Trans-Tetradec-2-enoyl-CoA | cytosol | 4.2.1.74 | - | -
3-cis-2-trans-enoyl-CoA isomerase | Hexadecenoyl-CoA (n-C16:1CoA) <=> Trans-Hexadec-2-enoyl-CoA | cytosol | 5.3.3.8 | WP_092912250.1 | -
3-hydroxyacyl-CoA dehydratase (3-hydroxyhexadecanoyl-CoA) | (S)-3-Hydroxyhexadecanoyl-CoA <=> H2O + Trans-Hexadec-2-enoyl-CoA | cytosol | 4.2.1.74 | - | -
3-cis-2-trans-enoyl-CoA isomerase | Octadecenoyl-CoA (n-C18:1CoA) <=> Trans-Octadec-2-enoyl-CoA | cytosol | 5.3.3.8 | WP_092912250.1 | -
3-hydroxyacyl-CoA dehydratase (3-hydroxyoctadecanoyl-CoA) | (S)-3-Hydroxyoctadecanoyl-CoA <=> H2O + Trans-Octadec-2-enoyl-CoA | cytosol | 4.2.1.134 | - | -
3-hydroxyacyl-CoA dehydrogenase (3-oxotetradecanoyl-CoA) | (S)-3-Hydroxytetradecanoyl-CoA + Nicotinamide adenine dinucleotide => 3-Oxotetradecanoyl-CoA + H+ + Nicotinamide adenine dinucleotide - reduced | cytosol | 1.1.1.35 | WP_092912250.1 | -
3-hydroxyacyl-CoA dehydrogenase (3-oxohexadecanoyl-CoA) | (S)-3-Hydroxyhexadecanoyl-CoA + Nicotinamide adenine dinucleotide => 3-Oxohexadecanoyl-CoA + H+ + Nicotinamide adenine dinucleotide - reduced | cytosol | 1.1.1.35 | WP_092912250.1 | -
Acetyl-CoA C-acyltransferase (tetradecanoyl-CoA) (r) | Acetyl-CoA + Tetradecanoyl-CoA (n-C14:0CoA) <=> 3-Oxohexadecanoyl-CoA + Coenzyme A | cytosol | 2.3.1.9 | - | -
3-hydroxyacyl-CoA dehydrogenase (3-oxooctadecanoyl-CoA) | (S)-3-Hydroxyoctadecanoyl-CoA + Nicotinamide adenine dinucleotide => 3-Oxooctadecanoyl-CoA + H+ + Nicotinamide adenine dinucleotide - reduced | cytosol | 1.1.1.35 | WP_092912250.1 | -
Acetyl-CoA acyltransferase (hexadecanoyl-CoA), (r) | 3-Oxooctadecanoyl-CoA + Coenzyme A <=> Acetyl-CoA + Palmitoyl-CoA (n-C16:0CoA) | cytosol | - | - | -
Acetyl-CoA carboxylase | Acetyl-CoA + ATP + Bicarbonate => ADP + H+ + Malonyl-CoA + Phosphate | cytosol | 6.4.1.2 | WP_092910489.1 and WP_092910492.1 and WP_092911182.1 and WP_092911503.1 | -
Malonyl-CoA-ACP transacylase | Acyl carrier protein + Malonyl-CoA <=> Coenzyme A + Malonyl-[acyl-carrier protein] | cytosol | 2.3.1.86 | WP_092913433.1 | -
Fatty acid biosynthesis (n-C12:0) | Acetoacetyl-ACP + 14 H+ + 4 Malonyl-[acyl-carrier protein] + 10 Nicotinamide adenine dinucleotide phosphate - reduced => 4 Acyl carrier protein + 4 CO2 + Dodecanoyl-ACP (n-C12:0ACP) + 5 H2O + 10 Nicotinamide adenine dinucleotide phosphate | cytosol | - | - | -
Acetyl-CoA ACP transacylase | Acyl carrier protein + Acetyl-CoA <=> Acetyl-ACP + Coenzyme A | cytosol | 2.3.1.86 | WP_092912429.1 | -
Beta-ketoacyl-ACP synthase | Acetyl-ACP + H+ + Malonyl-[acyl-carrier protein] => Acyl carrier protein + Acetoacetyl-ACP + CO2 | cytosol | 2.3.1.86 | WP_092911506.1 | -
Fatty acid biosynthesis (n-C14:0) | Acetoacetyl-ACP + 17 H+ + 5 Malonyl-[acyl-carrier protein] + 12 Nicotinamide adenine dinucleotide phosphate - reduced => 5 Acyl carrier protein + 5 CO2 + 6 H2O + Myristoyl-ACP (n-C14:0ACP) + 12 Nicotinamide adenine dinucleotide phosphate | cytosol | - | WP_092910878.1 and WP_092911506.1 and WP_092911509.1 and WP_092912181.1 | -
Fatty acid biosynthesis (n-C16:0) | Acetoacetyl-ACP + 20 H+ + 6 Malonyl-[acyl-carrier protein] + 14 Nicotinamide adenine dinucleotide phosphate - reduced => 6 Acyl carrier protein + 6 CO2 + 7 H2O + 14 Nicotinamide adenine dinucleotide phosphate + Palmitoyl-ACP (n-C16:0ACP) | cytosol | - | WP_092910878.1 and WP_092911506.1 and WP_092911509.1 and WP_092912181.1 | -
Fatty acid biosynthesis (n-C18:1) | Acetoacetyl-ACP + 22 H+ + 7 Malonyl-[acyl-carrier protein] + 15 Nicotinamide adenine dinucleotide phosphate - reduced => 7 Acyl carrier protein + 7 CO2 + 8 H2O + 15 Nicotinamide adenine dinucleotide phosphate + Cis-octadec-11-enoyl-[acyl-carrier protein] (n-C18:1) | cytosol | - | WP_092910878.1 and WP_092911506.1 and WP_092911509.1 and WP_092912181.1 | -
3-hydroxy-myristoyl-ACP synthesis | Dodecanoyl-ACP (n-C12:0ACP) + 2 H+ + Malonyl-[acyl-carrier protein] + Nicotinamide adenine dinucleotide phosphate - reduced => (R)-3-Hydroxytetradecanoyl-[acyl-carrier protein] + Acyl carrier protein + CO2 + Nicotinamide adenine dinucleotide phosphate | cytosol | - | - | -
Beta-ketoacyl-ACP synthase (2) | Acetyl-CoA + H+ + Malonyl-[acyl-carrier protein] => Acetoacetyl-ACP + CO2 + Coenzyme A | cytosol | 2.3.1.180 | WP_092912429.1 | -
3-hydroxyacyl-CoA dehydrogenase (acetoacetyl-CoA) | Acetoacetyl-CoA + H+ + Nicotinamide adenine dinucleotide - reduced <=> (S)-3-Hydroxybutanoyl-CoA + Nicotinamide adenine dinucleotide | cytosol | 1.1.1.35 | - | -
3-hydroxyacyl-CoA dehydrogenase (acetoacetyl-CoA) | (S)-3-Hydroxybutanoyl-CoA + Nicotinamide adenine dinucleotide => Acetoacetyl-CoA + H+ + Nicotinamide adenine dinucleotide - reduced | cytosol | 1.1.1.35 | WP_092912250.1 | -
3-hydroxyacyl-CoA dehydrogenase (3-oxohexanoyl-CoA) | 3-Oxohexanoyl-CoA + H+ + Nicotinamide adenine dinucleotide - reduced <=> (S)-3-Hydroxyhexanoyl-CoA + Nicotinamide adenine dinucleotide | cytosol | 1.1.1.35 | - | -
3-hydroxyacyl-CoA dehydrogenase (3-oxohexanoyl-CoA) | (S)-3-Hydroxyhexanoyl-CoA + Nicotinamide adenine dinucleotide => 3-Oxohexanoyl-CoA + H+ + Nicotinamide adenine dinucleotide - reduced | cytosol | 1.1.1.35 | WP_092912250.1 | -
3-hydroxyacyl-CoA dehydrogenase (3-oxooctanoyl-CoA) | 3-Oxooctanoyl-CoA + H+ + Nicotinamide adenine dinucleotide - reduced <=> (S)-3-Hydroxyoctanoyl-CoA + Nicotinamide adenine dinucleotide | cytosol | 1.1.1.35 | - | -
3-hydroxyacyl-CoA dehydrogenase (3-oxooctanoyl-CoA) | (S)-3-Hydroxyoctanoyl-CoA + Nicotinamide adenine dinucleotide => 3-Oxooctanoyl-CoA + H+ + Nicotinamide adenine dinucleotide - reduced | cytosol | 1.1.1.35 | WP_092912250.1 | -
3-hydroxyacyl-CoA dehydrogenase (3-oxodecanoyl-CoA) | 3-Oxodecanoyl-CoA + H+ + Nicotinamide adenine dinucleotide - reduced <=> (S)-3-Hydroxydecanoyl-CoA + Nicotinamide adenine dinucleotide | cytosol | 1.1.1.35 | - | -
3-hydroxyacyl-CoA dehydrogenase (3-oxodecanoyl-CoA) | (S)-3-Hydroxydecanoyl-CoA + Nicotinamide adenine dinucleotide => 3-Oxodecanoyl-CoA + H+ + Nicotinamide adenine dinucleotide - reduced | cytosol | 1.1.1.35 | WP_092912250.1 | -
3-hydroxyacyl-CoA dehydrogenase (3-oxododecanoyl-CoA) | 3-Oxododecanoyl-CoA + H+ + Nicotinamide adenine dinucleotide - reduced <=> (S)-3-Hydroxydodecanoyl-CoA + Nicotinamide adenine dinucleotide | cytosol | 1.1.1.35 | - | -
3-hydroxyacyl-CoA dehydrogenase (3-oxododecanoyl-CoA) | (S)-3-Hydroxydodecanoyl-CoA + Nicotinamide adenine dinucleotide => 3-Oxododecanoyl-CoA + H+ + Nicotinamide adenine dinucleotide - reduced | cytosol | 1.1.1.35 | WP_092912250.1 | -